Clusters of the STRING functional association network
Organism: Oryzias latipes
Each line gives the genes, then the name.

en2, zic5, emx2, LOC101168414, sfxn5, sfxn4, dph6 -> Mixed, incl. Tricarboxylate/iron carrier, and RutC-like superfamily
tmx2, LOC101173737, LOC105356433, LOC101156357, LOC101165191, Dmtf1, LOC101165486, mkrn2os, LOC101159736, prrc1, LOC105357515, lzic, TMX2, LOC101157737, LOC101172605, mtfr1l, peak1 -> Mixed, incl. Armadillo repeat-containing protein 1, and Thioredoxin-related transmembrane protein 2
tmx2, LOC101173737, LOC105356433, LOC101165191, Dmtf1, LOC101159736, prrc1, lzic, TMX2, LOC101157737, mtfr1l -> Mixed, incl. Armadillo repeat-containing protein 1, and Thioredoxin-related transmembrane protein 2
LOC101173737, LOC101165191, Dmtf1, LOC101157737, mtfr1l -> Armadillo repeat-containing protein 1, and Mitochondrial fission regulator
LOC101156357, LOC101165486, mkrn2os, LOC105357515, LOC101172605, peak1 -> Mixed, incl. Collagen receptor activity, and TNFR/NGFR cysteine-rich region
pus10, wdyhv1, PCMTD2, usp16, abitram, ubr4, kcmf1, alpk2, H2LQ83_ORYLA, fam83f, ATE1, ntan1, LOC101169142, emp2, ENSORLP00000026830, FAM237A, LOC101163910, LOC105356426, LOC105354509, ENSORLP00000034002, ENSORLP00000034386, manbal, LOC101174713, LOC111947333, ubr3, LOC105354713, nkapd1, LOC101168495, hectd1, LOC105356428, LOC105356430, ENSORLP00000042436, LOC101168967 -> Mixed, incl. Protein K29-linked ubiquitination, and Ubiquitin carboxyl-terminal hydrolase
pus10, wdyhv1, PCMTD2, abitram, ubr4, kcmf1, ATE1, ntan1, LOC101169142, ENSORLP00000026830, LOC101163910, manbal, LOC111947333, ubr3, LOC105354713, hectd1, ENSORLP00000042436, LOC101168967 -> Mixed, incl. Protein K29-linked ubiquitination, and protein-N-terminal asparagine amidohydrolase activity
wdyhv1, PCMTD2, ubr4, kcmf1, ATE1, ntan1, LOC101169142, manbal, ubr3, LOC105354713, hectd1 -> Mixed, incl. protein-N-terminal asparagine amidohydrolase activity, and Zinc finger, UBR-type
wdyhv1, ATE1, ntan1, ubr3, hectd1 -> protein-N-terminal asparagine amidohydrolase activity, and Protein arginylation
ubr4, kcmf1, LOC101169142, manbal, LOC105354713 -> Drought induced 19 protein type, zinc-binding domain, and Putative zinc finger in N-recognin, a recognition component of the N-end rule pathway
pus10, abitram, LOC101163910, LOC111947333, LOC101168967 -> Mixed, incl. Glycine cleavage H-protein, and ZNF706/At2g23090 superfamily
usp16, alpk2, H2LQ83_ORYLA, LOC105356426, LOC105354509, ENSORLP00000034002, ENSORLP00000034386, LOC101174713, nkapd1, LOC101168495, LOC105356428, LOC105356430 -> Mixed, incl. Ubiquitin carboxyl-terminal hydrolase, and NF-kappa-B-activating protein
alpk2, H2LQ83_ORYLA, LOC105354509, ENSORLP00000034002, LOC101174713, LOC101168495 -> Mixed, incl. Homeodomain-like domain, and PKHG1/2/3, pleckstrin homology (PH) domain
usp16, LOC105356426, ENSORLP00000034386, nkapd1, LOC105356428, LOC105356430 -> Mixed, incl. NF-kappa-B-activating protein, and Positive regulation of translational elongation
LOC101169792, uspl1, LOC101155137, LOC101155372, desi2, lrba, FAIM2, LOC101161330, pdcd5, GHITM, def8, ttc22, tmem209, krtcap3, LOC101162683, LOC101164659, desi1, H2MEC6_ORYLA, vps9d1, LOC101164304, gskip, tmbim6, bsdc1, apopt1, TSPEAR, LOC101175308, dbndd1, LOC101173012, ENSORLP00000028081, LOC101162329, LOC105356103, LOC101161844, LOC101164796, map4k5, Parp10, LOC111947345, mindy4, ldlrad2 -> Mixed, incl. Bax inhibitor 1-related, and PPPDE peptidase domain
LOC101169792, uspl1, LOC101155137, desi2, FAIM2, LOC101161330, pdcd5, GHITM, def8, tmem209, LOC101162683, LOC101164659, desi1, H2MEC6_ORYLA, vps9d1, LOC101164304, tmbim6, bsdc1, apopt1, LOC101175308, dbndd1, LOC101173012, ENSORLP00000028081, LOC101162329, LOC105356103, LOC101161844, Parp10, LOC111947345 -> Mixed, incl. Bax inhibitor 1-related, and PPPDE peptidase domain
FAIM2, LOC101161330, GHITM, tmem209, H2MEC6_ORYLA, LOC101164304, bsdc1, apopt1, LOC101175308, LOC101173012, LOC105356103, Parp10, LOC111947345 -> Bax inhibitor 1-related, and Voltage-dependent calcium channel beta subunit-associated regulatory protein
LOC101161330, H2MEC6_ORYLA, LOC101175308, LOC105356103, Parp10 -> Bax inhibitor 1-related, and Negative regulation of protein K63-linked ubiquitination
GHITM, LOC101164304, bsdc1, LOC101173012, LOC111947345 -> Voltage-dependent calcium channel beta subunit-associated regulatory protein, and BSD domain
uspl1, desi2, pdcd5, def8, LOC101162683, desi1, vps9d1, tmbim6, dbndd1, LOC101161844 -> Mixed, incl. PPPDE peptidase domain, and Nuclease inhibitor activity
uspl1, desi2, desi1, tmbim6, LOC101161844 -> PPPDE peptidase domain, and Nuclease inhibitor activity
LOC101155372, lrba, ttc22, krtcap3, gskip, TSPEAR, LOC101164796, map4k5, mindy4, ldlrad2 -> Mixed, incl. Neurobeachin-like, DUF1088, and Deubiquitinating enzyme MINDY-3/4
ttc22, krtcap3, gskip, TSPEAR, mindy4 -> Mixed, incl. Deubiquitinating enzyme MINDY-3/4, and Beta-casein-like
tmem259, sbno1, thyn1, vkorc1, LOC101170589, ggcx, LOC101169322, LOC101162323, LOC101168335, btbd17, smpdl3b, rnf181, H2MUB4_ORYLA, lrrcc1, LOC101171885, rnf214, LOC101168384, luzp2, LOC101170264, LOC101166616, nqo1, vkorc1l1, tmem72, sbno2, LOC101173256, ENSORLP00000038192, c10h4orf45, rbis, RNF208, prune1, limd2 -> Mixed, incl. Ubiquinone and other terpenoid-quinone biosynthesis, and Midnolin
tmem259, thyn1, vkorc1, LOC101170589, ggcx, btbd17, smpdl3b, H2MUB4_ORYLA, lrrcc1, rnf214, LOC101168384, LOC101170264, nqo1, vkorc1l1, rbis, prune1 -> Mixed, incl. Ubiquinone and other terpenoid-quinone biosynthesis, and Protein of unknown function DUF1180
vkorc1, ggcx, H2MUB4_ORYLA, nqo1, vkorc1l1 -> Protein carboxylation, and Flavodoxin-like fold
thyn1, LOC101170589, btbd17, lrrcc1, rnf214, LOC101170264, rbis -> Mixed, incl. Protein of unknown function DUF1180, and Leucine rich repeat 4
sbno1, LOC101169322, LOC101162323, LOC101168335, rnf181, LOC101171885, luzp2, LOC101166616, tmem72, sbno2, LOC101173256, ENSORLP00000038192, c10h4orf45, RNF208, limd2 -> Mixed, incl. Midnolin, and Protein strawberry notch
sbno1, LOC101169322, LOC101162323, LOC101168335, LOC101171885, luzp2, sbno2 -> Mixed, incl. Protein strawberry notch, and EamA domain
rnf181, tmem72, ENSORLP00000038192, c10h4orf45, RNF208 -> Mixed, incl. Dectin-2 family, and Protein autoubiquitination
H2L2S3_ORYLA, H2L3A5_ORYLA, H2L3E5_ORYLA, H2L3L5_ORYLA, H2L3V3_ORYLA, H2L3Y3_ORYLA, H2L3Z8_ORYLA, H2L409_ORYLA, H2L4N6_ORYLA, H2L675_ORYLA, H2L8N1_ORYLA, H2L8P9_ORYLA, LOC110013339, H2LDA9_ORYLA, H2LDD2_ORYLA, LOC101157773, LOC101174762, LOC101167725, H2MVG4_ORYLA, H2MXB4_ORYLA, H2MZH9_ORYLA, H2N0X4_ORYLA, LOC101160168, ENSORLP00000027076, ENSORLP00000027113, ENSORLP00000027965, ENSORLP00000028496, LOC101161579, ENSORLP00000029558, LOC101170619, ENSORLP00000030118, ENSORLP00000030285, ENSORLP00000030636, ENSORLP00000031266, LOC101163138, ENSORLP00000031983, ENSORLP00000032833, ENSORLP00000033011, ENSORLP00000033125, ENSORLP00000034263, ENSORLP00000034421, ENSORLP00000034548, LOC101156099, ENSORLP00000035875, ENSORLP00000037805, ENSORLP00000038041, ENSORLP00000038547, ENSORLP00000039341, ENSORLP00000039891, ENSORLP00000039970, ENSORLP00000040043, ENSORLP00000040263, ENSORLP00000040699, ENSORLP00000041030, ENSORLP00000042056, ENSORLP00000045232, LOC101174829 -> NACHT, LRR and PYD domains-containing protein, helical domain HD2, and Pancreatic ribonuclease
H2L2S3_ORYLA, H2L3A5_ORYLA, H2L3E5_ORYLA, H2L3L5_ORYLA, H2L3V3_ORYLA, H2L3Y3_ORYLA, H2L3Z8_ORYLA, H2L4N6_ORYLA, H2L8N1_ORYLA, LOC110013339, H2LDA9_ORYLA, LOC101157773, LOC101174762, LOC101167725, H2MVG4_ORYLA, H2MXB4_ORYLA, H2MZH9_ORYLA, LOC101160168, ENSORLP00000027076, ENSORLP00000027113, ENSORLP00000027965, ENSORLP00000028496, LOC101161579, ENSORLP00000029558, LOC101170619, ENSORLP00000030118, ENSORLP00000030285, ENSORLP00000030636, ENSORLP00000031266, LOC101163138, ENSORLP00000031983, ENSORLP00000032833, ENSORLP00000033011, ENSORLP00000033125, ENSORLP00000034263, ENSORLP00000034421, ENSORLP00000034548, ENSORLP00000037805, ENSORLP00000038041, ENSORLP00000038547, ENSORLP00000039341, ENSORLP00000039891, ENSORLP00000039970, ENSORLP00000040043, ENSORLP00000040263, ENSORLP00000040699, ENSORLP00000041030, ENSORLP00000045232, LOC101174829 -> NACHT, LRR and PYD domains-containing protein, helical domain HD2, and NLRP1 inflammasome complex
H2L2S3_ORYLA, H2L3A5_ORYLA, H2L3E5_ORYLA, H2L3L5_ORYLA, H2L3V3_ORYLA, H2L3Y3_ORYLA, H2L3Z8_ORYLA, H2L4N6_ORYLA, H2L8N1_ORYLA, H2LDA9_ORYLA, LOC101174762, H2MVG4_ORYLA, H2MXB4_ORYLA, H2MZH9_ORYLA, ENSORLP00000027076, ENSORLP00000027113, LOC101161579, LOC101170619, ENSORLP00000030118, ENSORLP00000030285, ENSORLP00000030636, ENSORLP00000031266, LOC101163138, ENSORLP00000032833, ENSORLP00000033125, ENSORLP00000034263, ENSORLP00000034548, ENSORLP00000037805, ENSORLP00000038041, ENSORLP00000038547, ENSORLP00000039891, ENSORLP00000039970, ENSORLP00000040043, ENSORLP00000040699, ENSORLP00000041030, ENSORLP00000045232 -> NACHT, LRR and PYD domains-containing protein, helical domain HD2, and NLRP1 inflammasome complex
H2L2S3_ORYLA, H2L3A5_ORYLA, H2L3E5_ORYLA, H2L3L5_ORYLA, H2L3V3_ORYLA, H2L3Y3_ORYLA, H2L3Z8_ORYLA, H2L4N6_ORYLA, H2L8N1_ORYLA, H2LDA9_ORYLA, LOC101174762, H2MVG4_ORYLA, H2MXB4_ORYLA, ENSORLP00000027076, ENSORLP00000027113, LOC101161579, LOC101170619, ENSORLP00000030118, ENSORLP00000030285, ENSORLP00000031266, LOC101163138, ENSORLP00000032833, ENSORLP00000033125, ENSORLP00000034263, ENSORLP00000034548, ENSORLP00000037805, ENSORLP00000038041, ENSORLP00000038547, ENSORLP00000039891, ENSORLP00000040699, ENSORLP00000045232 -> Mixed, incl. Inflammasome complex, and Pancreatic ribonuclease
H2L2S3_ORYLA, H2L3A5_ORYLA, H2L3E5_ORYLA, H2L3L5_ORYLA, H2L3V3_ORYLA, H2L4N6_ORYLA, H2L8N1_ORYLA, H2LDA9_ORYLA, LOC101174762, H2MXB4_ORYLA, ENSORLP00000027113, LOC101161579, LOC101170619, ENSORLP00000030118, ENSORLP00000030285, LOC101163138, ENSORLP00000032833, ENSORLP00000033125, ENSORLP00000034263, ENSORLP00000034548, ENSORLP00000037805, ENSORLP00000038041, ENSORLP00000038547, ENSORLP00000039891, ENSORLP00000040699, ENSORLP00000045232 -> Mixed, incl. Inflammasome complex, and Pancreatic ribonuclease
H2L2S3_ORYLA, H2L3A5_ORYLA, H2L4N6_ORYLA, LOC101174762, LOC101161579, LOC101170619, ENSORLP00000030118, LOC101163138, ENSORLP00000032833, ENSORLP00000039891, ENSORLP00000045232 -> Inflammasome complex, and Response to tumor cell
H2L4N6_ORYLA, LOC101174762, LOC101161579, LOC101170619, ENSORLP00000030118, LOC101163138 -> Inflammasome complex
H2L3L5_ORYLA, H2L8N1_ORYLA, H2LDA9_ORYLA, ENSORLP00000027113, ENSORLP00000030285, ENSORLP00000033125, ENSORLP00000034263, ENSORLP00000034548, ENSORLP00000038041, ENSORLP00000040699 -> Pancreatic ribonuclease, and Caspase recruitment domain
ENSORLP00000027113, ENSORLP00000033125, ENSORLP00000034263, ENSORLP00000034548, ENSORLP00000040699 -> Pancreatic ribonuclease
LOC110013339, LOC101157773, LOC101167725, LOC101160168, ENSORLP00000027965, ENSORLP00000028496, ENSORLP00000033011, ENSORLP00000034421, ENSORLP00000039341, LOC101174829 -> Fish-specific NACHT associated domain, and Protein of unknown function (DUF3715)
